Pathway: Pyruvate metabolism - Candidatus Sulfidibacterium hydrothermale
KEGG pathway shyr00620
Organism: Candidatus Sulfidibacterium hydrothermale (Prokaryotes > Bacteria > Bacteroidota > Sulfidibacterium)
Derived from the reference map by orthology, which does not show that the pathway is active here.
Class: Metabolism > Carbohydrate metabolism

Pyruvate oxidation, pyruvate => acetyl-CoA (module M00307, complete in this genome)
Step 1: Pyruvate + Thiamin diphosphate => 2-(alpha-Hydroxyethyl)thiamine diphosphate. Reaction R00014. No gene is listed for this step.
Step 2: 2-(alpha-Hydroxyethyl)thiamine diphosphate + Enzyme N6-(lipoyl)lysine => [Dihydrolipoyllysine-residue acetyltransferase] S-acetyldihydrolipoyllysine + Thiamin diphosphate. Reaction R03270. No gene is listed for this step.
Step 3: [Dihydrolipoyllysine-residue acetyltransferase] S-acetyldihydrolipoyllysine <=> Acetyl-CoA + Enzyme N6-(dihydrolipoyl)lysine. Reaction R02569. No gene is listed for this step.
* Alternative to steps 1-3: Pyruvate => Acetyl-CoA. Pyruvate + CoA + NAD+ <=> Acetyl-CoA + CO2 + NADH + H+ (R00209, EC 1.2.1.104). Catalysed by dihydrolipoyl dehydrogenase: lpdA (LA303_06250). Alternatively: 2 Reduced ferredoxin + Acetyl-CoA + CO2 + 2 H+ <=> 2 Oxidized ferredoxin + Pyruvate + CoA (R01196, EC 1.2.7.1, 1.2.7.11). Catalysed by 2-oxoglutarate/2-oxoacid ferredoxin oxidoreductase subunit alpha: LA303_03210, LA303_06150; 2-oxoglutarate/2-oxoacid ferredoxin oxidoreductase subunit beta: LA303_03205, LA303_06145; pyruvate-ferredoxin/flavodoxin oxidoreductase: nifJ (LA303_02700). Alternatively: Pyruvate + CoA + Oxidized flavodoxin <=> Acetyl-CoA + CO2 + Reduced flavodoxin (R10866, EC 1.2.8.1). Catalysed by pyruvate-ferredoxin/flavodoxin oxidoreductase: nifJ.
Step 4: Enzyme N6-(dihydrolipoyl)lysine <=> Enzyme N6-(lipoyl)lysine. Enzyme N6-(dihydrolipoyl)lysine + NAD+ <=> Enzyme N6-(lipoyl)lysine + NADH + H+ (R07618, EC 1.8.1.4). Catalysed by dihydrolipoyl dehydrogenase: lpdA.

Phosphate acetyltransferase-acetate kinase pathway, acetyl-CoA => acetate (module M00579, complete in this genome)
Step 1: Acetyl-CoA <=> Acetyl phosphate. Acetyl-CoA + Orthophosphate <=> CoA + Acetyl phosphate (R00230, EC 2.3.1.8). Catalysed by phosphate acetyltransferase: pta (LA303_10520).
Step 2: Acetyl phosphate <=> Acetate. ATP + Acetate <=> ADP + Acetyl phosphate (R00315, EC 2.7.2.1). Catalysed by acetate kinase: LA303_10510.

CAM (Crassulacean acid metabolism), light (module M00169, complete in this genome)
Step 1: (S)-Malate <=> Pyruvate + CO2. (S)-Malate + NADP+ <=> Pyruvate + CO2 + NADPH + H+ (R00216, EC 1.1.1.40). Catalysed by malate dehydrogenase (oxaloacetate-decarboxylating)(NADP+): LA303_05935.
Step 2: Pyruvate <=> Phosphoenolpyruvate. ATP + Pyruvate + Orthophosphate <=> AMP + Phosphoenolpyruvate + Diphosphate (R00206, EC 2.7.9.1). Catalysed by pyruvate, orthophosphate dikinase: LA303_05865, ppdK (LA303_09240).

Further reactions
* Oxaloacetate <=> (S)-Malate. (S)-Malate + NAD+ <=> Oxaloacetate + NADH + H+ (R00342, EC 1.1.1.37). Catalysed by malate dehydrogenase: mdh (LA303_05945).
* Phosphoenolpyruvate => Pyruvate. ATP + Pyruvate <=> ADP + Phosphoenolpyruvate (R00200, EC 2.7.1.40). Catalysed by pyruvate kinase: pyk (LA303_02205).
* Acetyl phosphate => Acetate. Acetyl phosphate + H2O <=> Acetate + Orthophosphate (R00317, EC 3.6.1.7). Catalysed by acylphosphatase: yccX (LA303_08460).
* Acetate <=> Acetyl-CoA. ATP + Acetate + CoA <=> ADP + Acetyl-CoA + Orthophosphate (R00229, EC 6.2.1.13). Catalysed by acetate---CoA ligase (ADP-forming): LA303_11640.
* Acetate <=> Acetyl adenylate. ATP + Acetate <=> Diphosphate + Acetyl adenylate (R00316, EC 6.2.1.1). Catalysed by acetyl-CoA synthetase: acs (LA303_00180), LA303_01960.
* Acetyl adenylate <=> Acetyl-CoA. Acetyl adenylate + CoA <=> AMP + Acetyl-CoA (R00236, EC 6.2.1.1). Catalysed by acetyl-CoA synthetase: acs, LA303_01960.
* Acetyl-CoA => Acetoacetyl-CoA. 2 Acetyl-CoA <=> CoA + Acetoacetyl-CoA (R00238, EC 2.3.1.9). Catalysed by acetyl-CoA C-acetyltransferase: LA303_03020.
* Acetyl-CoA => Malonyl-CoA. ATP + Acetyl-CoA + HCO3- <=> ADP + Orthophosphate + Malonyl-CoA (R00742, EC 6.4.1.2). Catalysed by acetyl-CoA carboxylase, biotin carboxylase subunit: accC (LA303_05465).
* Acetyl-CoA => alpha-Isopropylmalate. alpha-Isopropylmalate + CoA <=> Acetyl-CoA + 3-Methyl-2-oxobutanoic acid + H2O (R01213, EC 2.3.3.13). Catalysed by 2-isopropylmalate synthase: LA303_12025.
* Oxaloacetate <=> Phosphoenolpyruvate. ATP + Oxaloacetate <=> ADP + Phosphoenolpyruvate + CO2 (R00341, EC 4.1.1.49). Catalysed by phosphoenolpyruvate carboxykinase (ATP): pckA (LA303_10875).
* Phosphoenolpyruvate => Pyruvate. Nucleoside triphosphate + Pyruvate <=> NDP + Phosphoenolpyruvate (R02320, EC 2.7.1.40). Catalysed by pyruvate kinase: pyk.
* (S)-Malate <=> Fumarate. (S)-Malate <=> Fumarate + H2O (R01082, EC 4.2.1.2). Catalysed by fumarate hydratase, class II: fumC (LA303_05405).
* Acetaldehyde <=> Acetate. Acetaldehyde + NAD+ + H2O <=> Acetate + NADH + H+ (R00710, EC 1.2.1.3). Catalysed by aldehyde dehydrogenase (NAD+): LA303_10440.
* Ethanol <=> Acetaldehyde. Ethanol + NAD+ <=> Acetaldehyde + NADH + H+ (R00754, EC 1.1.1.1). Catalysed by alcohol dehydrogenase: LA303_08710.
* (R)-S-Lactoylglutathione => (R)-Lactate. (R)-S-Lactoylglutathione + H2O <=> Glutathione + (R)-Lactate (R01736, EC 3.1.2.6). Catalysed by hydroxyacylglutathione hydrolase: LA303_12280.

Compounds on the reference map, across all species
Pyruvate; Acetyl-CoA; Acetate; Oxaloacetate; Succinate; Formate; Thiamin diphosphate; Phosphoenolpyruvate; Malonyl-CoA; Acetaldehyde; Fumarate; (S)-Malate; (S)-Lactate; Acetyl phosphate; (R)-Lactate; Acetoacetyl-CoA; (S)-Lactaldehyde; Ethanol; Methylglyoxal; (R)-Lactaldehyde; (R)-2-Hydroxybutane-1,2,4-tricarboxylate; (R)-2-Ethylmalate; alpha-Isopropylmalate; Acetylenedicarboxylate; (R)-S-Lactoylglutathione; 2-Hydroxyethylenedicarboxylate; 2-(alpha-Hydroxyethyl)thiamine diphosphate; Acetyl adenylate; 2-Propylmalate; Enzyme N6-(lipoyl)lysine; Enzyme N6-(dihydrolipoyl)lysine; [Dihydrolipoyllysine-residue acetyltransferase] S-acetyldihydrolipoyllysine

Modules complete in this genome
* Phosphate acetyltransferase-acetate kinase pathway, acetyl-CoA => acetate (M00579)
* Pyruvate oxidation, pyruvate => acetyl-CoA (M00307)
* CAM (Crassulacean acid metabolism), light (M00169)

Related pathways
* Glycolysis / Gluconeogenesis; Citrate cycle (TCA cycle); Fatty acid biosynthesis; Alanine, aspartate and glutamate metabolism; Glycine, serine and threonine metabolism; Valine, leucine and isoleucine biosynthesis; Lysine biosynthesis; Glyoxylate and dicarboxylate metabolism; Propanoate metabolism; Butanoate metabolism; Nicotinate and nicotinamide metabolism
